One CAZy family.
Activities in Family: : [retaining] β-1,3-glucanosyltransglucosidase (EC 2.4.1.-); β-transglycosidase (EC 2.4.1.-); Chitin β-1,3/1,6-glucanosyltransferase (EC 2.4.1.-); Xyloglucan:xyloglucosyl transferase (EC 2.4.1.207); GlcNAc-α-1,4-Gal-releasing endo-β-galactosidase (EC 3.2.1.-); MLG endo-β-1,4-glucosidase (EC 3.2.1.-); [retaining] β-1,3-glucanase (EC 3.2.1.-); α-carrageenase (EC 3.2.1.-); β-carrageenase (EC 3.2.1.-); Endo-β-1,4-galactosidase (EC 3.2.1.-); Keratan-sulfate endo-β-1,4-galactosidase / keratanase (EC 3.2.1.103); Xyloglucan-specific endo-β-1,4-glucanase / endo-xyloglucanase (EC 3.2.1.151); [retaining] β-porphyranase (EC 3.2.1.178); Endo-β-1,3-galactanase (EC 3.2.1.181); β-glucosidase (EC 3.2.1.21); β-galactosidase (EC 3.2.1.23); Hyaluronidase / hyaluronoglucosaminidase (EC 3.2.1.35); Endo-β-1,3-glucanase / laminarinase (EC 3.2.1.39); Exo-β-1,3-glucanase (EC 3.2.1.58); Endo-β-1,3(4)-glucanase / lichenase-laminarinase (EC 3.2.1.6); Lichenase / endo-β-1,3-1,4-glucanase (EC 3.2.1.73); β-agarase (EC 3.2.1.81); κ-carrageenase (EC 3.2.1.83);
Activities in Sub Family: No known activity in this subfamily.
Mechanism: Retaining e
Clan: GH-B
3D Structure Status: β-jelly roll
Catalytic Nucleophile/Base: Glu (experimental)
Catalytic Proton Donor: Glu (experimental)

Together, these records describe Glycoside Hydrolase family GH16_7.